Valine, leucine and isoleucine degradation in Brucella suis biovar 1 (strain 1330)
Subsystem of Path2Models BMID000000142422, a genome-scale metabolic model of Brucella suis biovar 1 (strain 1330). It holds 25 reactions and 29 genes.
The model assigns no subsystems; reactions are grouped by the KEGG pathway of their KEGG reaction, so a group may be only a fragment of its pathway. Arrows are two-way because the pipeline did not curate directions.

1. Acetyl-CoA:acetyl-CoA C-acetyltransferase, EC 2.3.1.16, 2.3.1.9
   CoA + acetoacetyl-CoA(4-) <-> 2 acetyl-CoA(4-)  (intracellular)
   Genes: BS1330_I1766 or BS1330_II0445 or BS1330_II0787

2. (S)-3-Hydroxy-3-methylglutaryl-CoA hydro-lyase (trans-3-methylglutaconyl-CoA-forming), EC 4.2.1.18
   H2O + 3-methylglutaconyl-CoA <-> (3S)-3-hydroxy-3-methylglutaryl-CoA(5-)  (intracellular)
   Genes: BS1330_I0016

3. 3-Methylcrotonoyl-CoA:carbon-dioxide ligase (ADP-forming), EC 6.4.1.4
   H(+) + ADP + phosphate + 3-methylglutaconyl-CoA <-> ATP + 3-methylbut-2-enoyl-CoA + bicarbonate  (intracellular)
   Genes: BS1330_I0018 or BS1330_I0019

4. Propanoyl-CoA:carbon-dioxide ligase (ADP-forming), EC 6.4.1.3
   H(+) + (S)-methylmalonyl-CoA(5-) + ADP + phosphate <-> ATP + bicarbonate + propionyl-CoA(4-)  (intracellular)
   Genes: BS1330_I1185

5. (S)-Methylmalonate semialdehyde:NAD+ oxidoreductase (CoA-propanoylating), EC 1.2.1.27
   CoA + NAD(+) + (S)-methylmalonate semialdehyde <-> NADH(2-) + CO(2) + propionyl-CoA(4-)  (intracellular)
   Genes: BS1330_I1826

6. R07603, EC 1.2.4.4
   2 H(+) + (S)-3-methyl-2-oxovalerate + Thiamine diphosphate <-> CO(2) + 2-Methyl-1-hydroxybutyl-TPP  (intracellular)
   Genes: BS1330_II0032 or BS1330_II0519 or BS1330_II0520 or BS1330_I1122 or BS1330_I1912 or BS1330_II0521 or BS1330_II0522

7. R07604, EC 1.2.4.4
   H(+) + [Dihydrolipoyllysine-residue (2-methylpropanoyl)transferase] S-(2-methylbutanoyl)dihydrolipoyllysine + Thiamine diphosphate <-> 2-Methyl-1-hydroxybutyl-TPP + Enzyme N6-(lipoyl)lysine  (intracellular)
   Genes: BS1330_II0032 or BS1330_II0519 or BS1330_II0520 or BS1330_I1122 or BS1330_I1912 or BS1330_II0521 or BS1330_II0522

8. enzyme N6-(dihydrolipoyl)lysine:NAD+ oxidoreductase, EC 1.8.1.4
   H(+) + NADH(2-) + Enzyme N6-(lipoyl)lysine <-> dihydrolipoylprotein + NAD(+)  (intracellular)
   Genes: BS1330_I1122 or BS1330_I1912 or BS1330_II0522 or BS1330_I1916 or BS1330_I1917 or BS1330_II0032 or BS1330_II0519 or BS1330_II0520 or BS1330_II0521 or BS1330_I1123 or BS1330_I1124 or BS1330_I1125 or BS1330_II0033

9. (S)-2-methylbutanoyl-CoA:enzyme N6-(dihydrolipoyl)lysine S-(2-methylbutanoyl)transferase, EC 2.3.1.168
   dihydrolipoylprotein + 2-methylbutanoyl-CoA <-> CoA + [Dihydrolipoyllysine-residue (2-methylpropanoyl)transferase] S-(2-methylbutanoyl)dihydrolipoyllysine  (intracellular)
   Genes: BS1330_II0521 or BS1330_I1122 or BS1330_I1912 or BS1330_II0032 or BS1330_II0519 or BS1330_II0520 or BS1330_II0522

10. 2-methylpropanoyl-CoA:enzyme N6-(dihydrolipoyl)lysine S-(2-methylpropanoyl)transferase, EC 2.3.1.168
   dihydrolipoylprotein + isobutyryl-CoA <-> CoA + [Dihydrolipoyllysine-residue (2-methylpropanoyl)transferase] S-(2-methylpropanoyl)dihydrolipoyllysine  (intracellular)
   Genes: BS1330_II0521

11. R07600, EC 1.2.4.4
   H(+) + [Dihydrolipoyllysine-residue (2-methylpropanoyl)transferase] S-(2-methylpropanoyl)dihydrolipoyllysine + Thiamine diphosphate <-> 2-Methyl-1-hydroxypropyl-TPP + Enzyme N6-(lipoyl)lysine  (intracellular)
   Genes: BS1330_II0032 or BS1330_II0519 or BS1330_II0520

12. R07599, EC 1.2.4.4
   2 H(+) + 3-methyl-2-oxobutanoate + Thiamine diphosphate <-> CO(2) + 2-Methyl-1-hydroxypropyl-TPP  (intracellular)
   Genes: BS1330_II0032 or BS1330_II0519 or BS1330_II0520

13. R07601, EC 1.2.4.4
   2 H(+) + 4-methyl-2-oxopentanoate + Thiamine diphosphate <-> CO(2) + 3-Methyl-1-hydroxybutyl-TPP  (intracellular)
   Genes: BS1330_II0032 or BS1330_II0519 or BS1330_II0520

14. R07602, EC 1.2.4.4
   H(+) + [Dihydrolipoyllysine-residue (2-methylpropanoyl)transferase] S-(3-methylbutanoyl)dihydrolipoyllysine + Thiamine diphosphate <-> 3-Methyl-1-hydroxybutyl-TPP + Enzyme N6-(lipoyl)lysine  (intracellular)
   Genes: BS1330_II0032 or BS1330_II0519 or BS1330_II0520

15. 3-methylbutanoyl-CoA:enzyme N6-(dihydrolipoyl)lysine S-(3-methylbutanoyl)transferase, EC 2.3.1.168
   dihydrolipoylprotein + isovaleryl-CoA <-> CoA + [Dihydrolipoyllysine-residue (2-methylpropanoyl)transferase] S-(3-methylbutanoyl)dihydrolipoyllysine  (intracellular)
   Genes: BS1330_II0521

16. 3-Hydroxy-2-methylpropanoate:NAD+ oxidoreductase, EC 1.1.1.31, 1.1.1.35
   3-hydroxy-2-isobutyrate + NAD(+) <-> H(+) + NADH(2-) + (S)-methylmalonate semialdehyde  (intracellular)
   Genes: BS1330_II0786

17. (S)-Methylmalonate semialdehyde:NAD+ oxidoreductase, EC 1.2.1.3
   H2O + NAD(+) + (S)-methylmalonate semialdehyde <-> 2 H(+) + NADH(2-) + methylmalonate(2-)  (intracellular)
   Genes: BS1330_I0210 or BS1330_II0900

18. (2S,3S)-3-hydroxy-2-methylbutanoyl-CoA:NAD+ oxidoreductase, EC 1.1.1.178, 1.1.1.35
   H(+) + NADH(2-) + 2-methylacetoacetyl-CoA(4-) <-> (2S,3S)-3-hydroxy-2-methylbutanoyl-CoA(4-) + NAD(+)  (intracellular)
   Genes: BS1330_II0786

19. (2S,3S)-3-Hydroxy-2-methylbutanoyl-CoA hydro-liase, EC 4.2.1.17
   H2O + 2-methylbut-2-enoyl-CoA <-> (2S,3S)-3-hydroxy-2-methylbutanoyl-CoA(4-)  (intracellular)
   Genes: BS1330_I2178 or BS1330_II0786

20. L-Alanine:3-oxopropanoate aminotransferase, EC 2.6.1.18
   L-alanine zwitterion + (S)-methylmalonate semialdehyde <-> (S)-3-aminoisobutyric acid zwitterion + pyruvate  (intracellular)
   Genes: BS1330_II0918

21. 3-Hydroxyisopentyl-CoA hydro-lyase, EC 4.2.1.17
   H2O + 3-methylbut-2-enoyl-CoA <-> 3-hydroxyisovaleryl-CoA  (intracellular)
   Genes: BS1330_I2178 or BS1330_II0786

22. 3-methylbutanoyl-CoA:(acceptor) 2,3-oxidoreductase, EC 1.3.8.4, 1.3.8.7, 1.3.99.10, 1.3.99.3
   H(+) + isovaleryl-CoA + FAD <-> H(+) + FADH2 + 3-methylbut-2-enoyl-CoA  (intracellular)
   Genes: BS1330_I0020

23. (R)-Methylmalonyl-CoA CoA-carbonylmutase, EC 5.4.99.2
   succinyl-CoA(5-) <-> (R)-methylmalonyl-CoA(5-)  (intracellular)
   Genes: BS1330_I1186

24. Methylmalonyl-CoA epimerase, EC 5.1.99.1
   (R)-methylmalonyl-CoA(5-) <-> (S)-methylmalonyl-CoA(5-)  (intracellular)
   Genes: BS1330_I0814

25. (S)-3-Hydroxyisobutyryl-CoA hydro-lyase, EC 4.2.1.17
   H2O + methacrylyl-CoA <-> (S)-3-hydroxyisobutyryl-CoA  (intracellular)
   Genes: BS1330_I2178 or BS1330_II0786

Genes: BS1330_I1122, BS1330_I1912, BS1330_II0522, BS1330_I1916, BS1330_I1917, BS1330_II0032, BS1330_II0519, BS1330_II0520, BS1330_II0521, BS1330_I1123, BS1330_I1124, BS1330_I1125, BS1330_II0033, BS1330_I1766, BS1330_II0445, BS1330_II0787, BS1330_I0016, BS1330_I0018, BS1330_I0019, BS1330_I2178, BS1330_II0786, BS1330_I0020, BS1330_I1186, BS1330_I0814, BS1330_I1185, BS1330_I0210, BS1330_II0900, BS1330_I1826, BS1330_II0918